Carbohydrate-active enzymes of one genome, by CAZy family (locus or protein name [GenBank protein]).
Glycoside Hydrolases (GH) in 226 proteins; GlycosylTransferases (GT) in 54 proteins; Polysaccharide Lyases (PL) in 12 proteins; Carbohydrate Esterases (CE) in 21 proteins; Auxiliary Activitys (AA) in 1 proteins; Carbohydrate-Binding Modules (CBM) in 68 proteins

GH1
  ACQPYH_34245 [XVQ64362.1]
  ACQPYH_19485 [XVQ70120.1]
  ACQPYH_05770 [XVQ67456.1]
GH2
  ACQPYH_29120 (UidA) [XVQ63367.1]
  ACQPYH_24385 [XVQ62444.1]
  ACQPYH_03415 [XVQ67005.1]
  ACQPYH_20435 [XVQ70297.1]
  ACQPYH_41400 [XVQ65746.1]
  ACQPYH_32255 [XVQ63975.1]
  ACQPYH_32115 [XVQ63947.1]
  ACQPYH_04655 [XVQ67241.1]
GH3
  ACQPYH_25505 [XVQ62666.1]
  ACQPYH_38890 [XVQ65274.1]
  ACQPYH_14795 (NagZ) [XVQ69205.1]
  ACQPYH_04980 [XVQ67305.1]
  ACQPYH_31010 [XVQ63729.1]
  ACQPYH_25475 [XVQ62660.1]
GH4
  ACQPYH_06740 [XVQ67644.1]
  ACQPYH_30350 [XVQ63602.1]
  ACQPYH_08835 (MelA) [XVQ68054.1]
  ACQPYH_29585 [XVQ63458.1]
GH5
  ACQPYH_33285 [XVQ64176.1]
GH5+CBM32
  ACQPYH_32265 [XVQ63977.1]
GH6
  ACQPYH_38420 [XVQ65181.1]
GH9
  ACQPYH_19580 [XVQ70139.1]
GH12
  ACQPYH_38720 [XVQ65240.1]
GH13
  ACQPYH_05665 [XVQ67435.1]
  ACQPYH_31430 [XVQ63811.1]
  ACQPYH_24315 [XVQ62430.1]
  ACQPYH_04045 (TreY) [XVQ67121.1]
  ACQPYH_14805 [XVQ69207.1]
  ACQPYH_42470 [XVQ65949.1]
  ACQPYH_31475 (TreS) [XVQ63820.1]
  ACQPYH_27210 [XVQ62995.1]
  ACQPYH_07200 [XVQ67734.1]
GH13+CBM48+GH13
  ACQPYH_16015 (PulA) [XVQ69445.1]
GH15
  ACQPYH_09325 [XVQ68148.1]
  ACQPYH_23480 [XVQ62266.1]
  ACQPYH_16520 [XVQ69544.1]
  ACQPYH_10790 [XVQ68431.1]
  ACQPYH_18695 [XVQ69964.1]
  ACQPYH_23355 [XVQ62243.1]
GH16
  ACQPYH_10080 [XVQ68294.1]
  ACQPYH_01345 [XVQ66613.1]
GH16+CBM13
  ACQPYH_34205 [XVQ64354.1]
GH16+CBM6
  ACQPYH_18770 [XVQ69979.1]
GH18
  ACQPYH_12405 [XVQ68744.1]
  ACQPYH_43075 (fragment) [XVQ66065.1]
  ACQPYH_07290 [XVQ67750.1]
GH18+CBM12
  ACQPYH_03240 [XVQ66972.1]
GH18+CBM32
  ACQPYH_33260 (fragment) [XVQ64171.1]
GH19
  ACQPYH_26390 [XVQ62837.1]
GH20
  ACQPYH_24220 [XVQ62411.1]
  ACQPYH_34270 [XVQ64367.1]
  ACQPYH_40850 [XVQ65643.1]
  ACQPYH_22240 [XVQ62027.1]
GH25
  ACQPYH_05550 [XVQ67414.1]
GH27
  ACQPYH_05595 (fragment) [XVQ67422.1]
  ACQPYH_24655 [XVQ62497.1]
GH27+CBM35
  ACQPYH_14490 [XVQ69145.1]
GH27+CBM51
  ACQPYH_34275 [XVQ64368.1]
GH28
  ACQPYH_32190 (fragment) [XVQ63962.1]
  ACQPYH_32135 [XVQ63951.1]
  ACQPYH_32130 [XVQ63950.1]
  ACQPYH_32145 [XVQ63953.1]
  ACQPYH_32140 [XVQ63952.1]
GH29
  ACQPYH_13650 [XVQ68985.1]
  ACQPYH_11750 [XVQ68619.1]
  ACQPYH_35060 [XVQ64524.1]
  ACQPYH_20030 [XVQ70720.1]
GH29+CBM32+CBM35
  ACQPYH_24930 [XVQ62551.1]
GH29+CBM32+GH28+GH27+CBM35+GH105
  ACQPYH_12410 [XVQ68745.1]
GH30
  ACQPYH_06550 [XVQ67606.1]
GH30+CBM13
  ACQPYH_34200 [XVQ64353.1]
GH30+CBM32
  ACQPYH_44395 [XVQ66327.1]
GH31
  ACQPYH_26720 (YicI) [XVQ62900.1]
  ACQPYH_10785 [XVQ68430.1]
  ACQPYH_11855 [XVQ68639.1]
  ACQPYH_28935 [XVQ63330.1]
GH31+CBM51
  ACQPYH_03390 [XVQ67001.1]
GH32
  ACQPYH_15075 [XVQ69257.1]
  ACQPYH_09170 [XVQ68119.1]
  ACQPYH_09195 [XVQ68124.1]
GH32+CBM13
  ACQPYH_09240 [XVQ68133.1]
GH33
  ACQPYH_32210 [XVQ63966.1]
  ACQPYH_12550 [XVQ68773.1]
  ACQPYH_34320 [XVQ64377.1]
  ACQPYH_38190 [XVQ65135.1]
  ACQPYH_14255 [XVQ69102.1]
GH35
  ACQPYH_19460 [XVQ70115.1]
  ACQPYH_12075 [XVQ68680.1]
GH36
  ACQPYH_16230 [XVQ69487.1]
  ACQPYH_25930 [XVQ62749.1]
  ACQPYH_36860 [XVQ64876.1]
  ACQPYH_11715 [XVQ68612.1]
  ACQPYH_34280 [XVQ64369.1]
  ACQPYH_09920 [XVQ68263.1]
GH38
  ACQPYH_04905 [XVQ67290.1]
  ACQPYH_11585 [XVQ68587.1]
GH39
  ACQPYH_35200 [XVQ64552.1]
  ACQPYH_29045 [XVQ63352.1]
  ACQPYH_04390 [XVQ67190.1]
  ACQPYH_06510 [XVQ67598.1]
  ACQPYH_35035 [XVQ64519.1]
  ACQPYH_10760 [XVQ68426.1]
  ACQPYH_28870 [XVQ63320.1]
GH39+CBM13+CBM35
  ACQPYH_11815 [XVQ68631.1]
GH42
  ACQPYH_32120 [XVQ63948.1]
  ACQPYH_10320 [XVQ68342.1]
  ACQPYH_12745 [XVQ68810.1]
  ACQPYH_26690 [XVQ62894.1]
GH43
  ACQPYH_00365 [XVQ66425.1]
  ACQPYH_42035 [XVQ65867.1]
  ACQPYH_00370 [XVQ66426.1]
  ACQPYH_11755 [XVQ68620.1]
GH43+CBM35
  ACQPYH_17560 [XVQ69742.1]
GH46
  ACQPYH_32795 [XVQ64082.1]
GH51
  ACQPYH_04120 [XVQ67136.1]
  ACQPYH_26870 [XVQ62929.1]
  ACQPYH_10920 [XVQ68457.1]
  ACQPYH_20510 [XVQ70311.1]
  ACQPYH_00360 [XVQ66424.1]
  ACQPYH_26880 [XVQ62931.1]
GH53
  ACQPYH_10325 [XVQ68343.1]
GH59+CBM51
  ACQPYH_04405 [XVQ67193.1]
GH64
  ACQPYH_35795 [XVQ64669.1]
GH65
  ACQPYH_26780 [XVQ62911.1]
GH67
  ACQPYH_38765 (fragment) [XVQ65249.1]
GH76
  ACQPYH_09070 [XVQ68101.1]
  ACQPYH_15220 [XVQ69286.1]
  ACQPYH_07965 [XVQ67884.1]
  ACQPYH_29820 [XVQ63505.1]
GH77
  ACQPYH_12430 (MalQ) [XVQ68749.1]
GH78
  ACQPYH_32165 [XVQ63957.1]
  ACQPYH_15000 [XVQ69243.1]
  ACQPYH_21830 [XVQ70568.1]
  ACQPYH_27805 [XVQ63113.1]
  ACQPYH_11635 [XVQ68597.1]
  ACQPYH_27785 [XVQ63109.1]
GH84
  ACQPYH_22425 [XVQ62063.1]
GH84+CBM32+CBM32
  ACQPYH_20145 [XVQ70241.1]
GH87
  ACQPYH_42590 [XVQ65972.1]
GH87+CBM32+CBM32
  ACQPYH_09225 [XVQ68130.1]
GH89+CBM108+CBM32
  ACQPYH_42910 [XVQ66034.1]
GH91
  ACQPYH_09245 [XVQ68134.1]
GH92
  ACQPYH_32970 [XVQ64116.1]
GH92+CBMnc
  ACQPYH_35490 [XVQ64609.1]
GH93+CBM13
  ACQPYH_24380 [XVQ62443.1]
GH95
  ACQPYH_11730 [XVQ68615.1]
  ACQPYH_11115 [XVQ68495.1]
  ACQPYH_13345 [XVQ68927.1]
  ACQPYH_32095 [XVQ63943.1]
  ACQPYH_29035 [XVQ63350.1]
GH101+CBM32
  ACQPYH_10165 [XVQ68311.1]
GH106
  ACQPYH_22760 [XVQ62128.1]
GH114
  ACQPYH_08860 [XVQ68059.1]
GH115
  ACQPYH_11895 [XVQ68647.1]
GH116
  ACQPYH_42905 [XVQ66033.1]
GH123
  ACQPYH_24095 [XVQ62387.1]
GH125
  ACQPYH_25920 [XVQ62747.1]
GH127
  ACQPYH_00200 [XVQ66392.1]
  ACQPYH_15110 [XVQ69264.1]
  ACQPYH_32250 [XVQ63974.1]
  ACQPYH_27130 [XVQ62979.1]
  ACQPYH_39650 [XVQ65416.1]
GH130
  ACQPYH_24130 [XVQ62393.1]
  ACQPYH_11605 [XVQ68591.1]
  ACQPYH_08905 [XVQ68068.1]
GH136
  ACQPYH_11925 [XVQ68653.1]
GH136+CBM16
  ACQPYH_08470 [XVQ67983.1]
GH140
  ACQPYH_02080 [XVQ66754.1]
GH141
  ACQPYH_32055 [XVQ63935.1]
  ACQPYH_32050 [XVQ63934.1]
GH154
  ACQPYH_13675 [XVQ68990.1]
  ACQPYH_19860 [XVQ70187.1]
GH159
  ACQPYH_10925 [XVQ68458.1]
GH171
  ACQPYH_31720 [XVQ63868.1]
  ACQPYH_38895 [XVQ65275.1]
GH172
  ACQPYH_16505 [XVQ69541.1]
  ACQPYH_09270 [XVQ68139.1]
  ACQPYH_00740 [XVQ66495.1]
GH176
  ACQPYH_20965 [XVQ70397.1]
GH183
  ACQPYH_21170 [XVQ70438.1]
GH184
  ACQPYH_06020 [XVQ67504.1]
  ACQPYH_35515 [XVQ64614.1]
  ACQPYH_14595 [XVQ69166.1]
GH193
  ACQPYH_35030 [XVQ64518.1]
GHnc
  ACQPYH_23175 [XVQ62207.1]
  ACQPYH_30435 [XVQ63619.1]
  ACQPYH_36800 [XVQ64864.1]
  ACQPYH_32195 [XVQ63963.1]
  ACQPYH_30430 [XVQ63618.1]
  ACQPYH_11845 [XVQ68637.1]
  ACQPYH_15740 (fragment) [XVQ69390.1]
  ACQPYH_11580 [XVQ68586.1]
  ACQPYH_11825 [XVQ68633.1]
  ACQPYH_15700 (fragment) [XVQ69382.1]
  ACQPYH_40450 [XVQ65563.1]
  ACQPYH_29430 [XVQ63427.1]
  ACQPYH_23070 [XVQ62188.1]
  ACQPYH_35610 (fragment) [XVQ64633.1]
  ACQPYH_32170 [XVQ63958.1]
  ACQPYH_15745 [XVQ69391.1]
GHnc+GHnc
  ACQPYH_11835 [XVQ68635.1]
GT1
  ACQPYH_42300 [XVQ65915.1]
GT2
  ACQPYH_05715 [XVQ67445.1]
  ACQPYH_03890 [XVQ67090.1]
  ACQPYH_03190 (fragment) [XVQ66962.1]
  ACQPYH_26635 [XVQ62884.1]
  ACQPYH_44170 [XVQ66282.1]
  ACQPYH_03760 [XVQ67065.1]
  ACQPYH_03100 [XVQ66944.1]
  ACQPYH_08500 [XVQ67989.1]
  ACQPYH_03085 [XVQ66941.1]
  ACQPYH_42240 [XVQ65904.1]
  ACQPYH_01150 [XVQ66577.1]
  ACQPYH_15625 [XVQ69367.1]
  ACQPYH_15620 [XVQ69366.1]
  ACQPYH_08610 [XVQ68010.1]
  ACQPYH_33155 [XVQ64150.1]
GT4
  ACQPYH_02720 [XVQ66875.1]
  ACQPYH_23600 [XVQ62288.1]
  ACQPYH_07605 [XVQ67813.1]
  ACQPYH_19820 [XVQ70179.1]
  ACQPYH_05360 (MshA) [XVQ70665.1]
  ACQPYH_16185 [XVQ69478.1]
  ACQPYH_15770 [XVQ69396.1]
  ACQPYH_36250 [XVQ64758.1]
  ACQPYH_35310 (GlgA) [XVQ64574.1]
  ACQPYH_09360 [XVQ68154.1]
  ACQPYH_32985 [XVQ64119.1]
  ACQPYH_07600 [XVQ67812.1]
  ACQPYH_26670 [XVQ62890.1]
  ACQPYH_02670 [XVQ66867.1]
  ACQPYH_02725 [XVQ66876.1]
  ACQPYH_15540 [XVQ69350.1]
  ACQPYH_15575 [XVQ69357.1]
  ACQPYH_15750 [XVQ69392.1]
GT20
  ACQPYH_06870 [XVQ67670.1]
GT26
  ACQPYH_15665 [XVQ69375.1]
GT28
  ACQPYH_16720 (MurG) [XVQ69581.1]
GT35
  ACQPYH_31425 (GlgP) [XVQ63810.1]
GT39
  ACQPYH_36900 [XVQ70780.1]
GT51
  ACQPYH_02860 [XVQ66900.1]
  ACQPYH_25580 [XVQ62680.1]
  ACQPYH_44205 [XVQ66289.1]
  ACQPYH_11525 [XVQ68575.1]
  ACQPYH_25220 [XVQ62609.1]
GT87
  ACQPYH_42650 (fragment) [XVQ65984.1]
  ACQPYH_08970 [XVQ68081.1]
GT97
  ACQPYH_03885 (fragment) [XVQ70661.1]
GT119
  ACQPYH_16715 (FtsW) [XVQ69580.1]
  ACQPYH_12845 (RodA) [XVQ68830.1]
  ACQPYH_00445 [XVQ70819.1]
GTnc
  ACQPYH_02675 [XVQ66868.1]
  ACQPYH_03070 [XVQ66938.1]
  ACQPYH_02685 [XVQ66870.1]
PL1+CBM108
  ACQPYH_32245 [XVQ63973.1]
PL6
  ACQPYH_37295 [XVQ64960.1]
PL8
  ACQPYH_13605 [XVQ68976.1]
  ACQPYH_09665 [XVQ68213.1]
  ACQPYH_43015 [XVQ66054.1]
PL12
  ACQPYH_15560 [XVQ69354.1]
PL26
  ACQPYH_26540 [XVQ62866.1]
PL27
  ACQPYH_31900 (fragment) [XVQ63904.1]
PLnc
  ACQPYH_24820 [XVQ62530.1]
  ACQPYH_36305 [XVQ64768.1]
  ACQPYH_41880 (fragment) [XVQ65836.1]
  ACQPYH_12660 [XVQ68793.1]
CE1
  ACQPYH_10230 [XVQ68324.1]
CE4
  ACQPYH_33475 [XVQ64213.1]
  ACQPYH_10190 [XVQ68316.1]
  ACQPYH_11670 [XVQ68603.1]
  ACQPYH_35775 [XVQ64665.1]
  ACQPYH_33480 [XVQ64214.1]
CE4+GT2
  ACQPYH_04030 [XVQ67118.1]
CE7
  ACQPYH_14140 [XVQ69080.1]
  ACQPYH_26800 [XVQ62915.1]
  ACQPYH_01530 [XVQ66649.1]
CE9
  ACQPYH_31015 (fragment) [XVQ63730.1]
  ACQPYH_37770 (NagA) [XVQ65053.1]
  ACQPYH_26980 [XVQ62950.1]
CE14
  ACQPYH_35550 (MshB) [XVQ64621.1]
  ACQPYH_36050 (McA) [XVQ64718.1]
  ACQPYH_23610 [XVQ62290.1]
CE15
  ACQPYH_09995 [XVQ68278.1]
CEnc
  ACQPYH_29790 [XVQ63499.1]
  ACQPYH_14145 [XVQ69081.1]
CEnc+CE8
  ACQPYH_32155 [XVQ63955.1]
AA10
  ACQPYH_12435 [XVQ68750.1]
CBM2+GH18
  ACQPYH_03235 [XVQ66971.1]
CBM4+GH9+GH6
  ACQPYH_14680 [XVQ69183.1]
CBM6
  ACQPYH_06555 (fragment) [XVQ67607.1]
CBM6+GH3
  ACQPYH_26715 [XVQ62899.1]
CBM11+GH3
  ACQPYH_40475 [XVQ65568.1]
CBM13
  ACQPYH_08445 [XVQ67978.1]
  ACQPYH_41170 [XVQ65703.1]
  ACQPYH_26760 [XVQ62907.1]
  ACQPYH_36320 [XVQ64771.1]
CBM13+GH18
  ACQPYH_34195 [XVQ64352.1]
CBM16+GH18
  ACQPYH_03205 [XVQ66965.1]
  ACQPYH_34370 [XVQ64387.1]
CBM32
  ACQPYH_21215 [XVQ70447.1]
  ACQPYH_36850 [XVQ64874.1]
  ACQPYH_05760 [XVQ67454.1]
  ACQPYH_09330 [XVQ68149.1]
  ACQPYH_10955 [XVQ68464.1]
CBM32+CBM13
  ACQPYH_05925 [XVQ67487.1]
CBM32+CBM32+GH2
  ACQPYH_37005 [XVQ64904.1]
CBM32+CBM32+GH87
  ACQPYH_03025 [XVQ66930.1]
CBM32+GH92+CBMnc
  ACQPYH_44180 [XVQ66284.1]
CBM35
  ACQPYH_13280 [XVQ68914.1]
CBM38+GH32
  ACQPYH_41540 (fragment) [XVQ65774.1]
CBM48+GH13
  ACQPYH_31495 (GlgB) [XVQ63823.1]
  ACQPYH_04040 (GlgX) [XVQ67120.1]
  ACQPYH_04050 (TreZ) [XVQ67122.1]
  ACQPYH_31355 (GlgX) [XVQ70767.1]
CBM50
  ACQPYH_06260 [XVQ67550.1]
  ACQPYH_19335 [XVQ70090.1]
  ACQPYH_08935 [XVQ68074.1]
CBM50+CBM50+GH23
  ACQPYH_16535 [XVQ69547.1]
CBM50+GHnc
  ACQPYH_41345 [XVQ65735.1]
CBM85+GH10+CBM16+CBM22
  ACQPYH_21010 [XVQ70406.1]
CBMnc
  ACQPYH_02795 [XVQ66890.1]
  ACQPYH_42945 [XVQ66041.1]

This is Kribbella sp. CA-245084.